A KEGG organism pathway
Organism: Rhodanobacter denitrificans (Prokaryotes > Bacteria > other Gammaproteobacteria > Rhodanobacter)
Genes are placed on KEGG's reference pathway by orthology. The organism may not use every step.

## Genes
  R2APBS1_0168: N-acetyl-beta-hexosaminidase [K12373; EC 3.2.1.52]
  R2APBS1_2222: asparaginase [K01444; EC 3.5.1.26]
  R2APBS1_0443: O-glycosyl hydrolase [K01201; EC 3.2.1.45]

Name of this pathway: Other glycan degradation - Rhodanobacter denitrificans
KEGG pathway rhd00511
Class: Metabolism > Glycan biosynthesis and metabolism
